L-phenylalanine degradation in Streptomyces piniterrae

Class: Amino-acid degradation. Proteins placed by automatic annotation (unreviewed entries).

Sub-pathway: acetoacetate and fumarate from L-phenylalanine
Step 4 of 6: homogentisate 1,2-dioxygenase (EC 1.13.11.5). Genes: hmgA (FCH28_32305, A0A4U0MRF9)
  homogentisate + O2 = 4-maleylacetoacetate + H(+) [RHEA:15449]

Not placed at a step:
Other members. Genes: fahA (FCH28_18895, A0A4U0ND27)
